A KEGG organism pathway
Organism: Mycolicibacterium goodii (Prokaryotes > Bacteria > Actinomycetota > Mycolicibacterium)
Genes are placed on KEGG's reference pathway by orthology. The organism may not use every step.

## Genes
- AFA91_17415: ribonuclease [K08300; EC 3.1.26.12]
- AFA91_13635: enolase [K01689; EC 4.2.1.11]
- AFA91_26260: polynucleotide phosphorylase [K00962; EC 2.7.7.8]
- AFA91_15310: cold-shock protein [K05592; EC 5.6.2.7]
- AFA91_11090: ATP-dependent DNA helicase RecQ [K03654; EC 5.6.2.4]
- AFA91_15755: transcription termination factor Rho [K03628]
- AFA91_26050: ribonuclease J [K12574; EC 3.1.-.-]
- dnaK (AFA91_01895): molecular chaperone DnaK [K04043]
- groEL (AFA91_00860): molecular chaperone GroEL [K04077; EC 5.6.1.7]
- AFA91_29085: molecular chaperone GroEL [K04077; EC 5.6.1.7]
- groEL (AFA91_31010): molecular chaperone GroEL [K04077; EC 5.6.1.7]
- AFA91_27575: polyphosphate kinase [K00937; EC 2.7.4.1]
- AFA91_00810: polyphosphate kinase [K22468; EC 2.7.4.34]
- AFA91_06695: poly(A) polymerase PcnA [K00974; EC 2.7.7.72, 3.1.3.-, 3.1.4.-]

This pathway is RNA degradation - Mycolicibacterium goodii.
KEGG pathway mgo03018
Class: Genetic Information Processing > Folding, sorting and degradation

The correct processing, quality control and turnover of cellular RNA molecules are critical to many aspects in the expression of genetic information. In eukaryotes, two major pathways of mRNA decay exist and both pathways are initiated by poly(A) shortening of the mRNA. In the 5' to 3' pathway, this is followed by decapping which then permits the 5' to 3' exonucleolytic degradation of transcripts. In the 3' to 5' pathway, the exosome, a large multisubunit complex, plays a key role. The exosome exists in archaeal cells, too. In bacteria, endoribonuclease E, a key enzyme involved in RNA decay and processing, organizes a protein complex called degradosome. RNase E or R interacts with the phosphate-dependent exoribonuclease polynucleotide phosphorylase, DEAD-box helicases, and additional factors in the RNA-degrading complex.
